DDX55: predicted functional interactions
Reactome functional interaction network. Organism: Homo sapiens.

- DDX55 has a predicted functional interaction (classifier score) with DDX18 (0.92).